# Chlamydia trachomatis F/SW5

Carbohydrate-active enzymes of this genome, by CAZy family (locus or protein name [GenBank protein]).
Taxonomy ID: 1071763
Lineage: cellular organisms; Bacteria; Pseudomonadati; PVC group; Chlamydiota; Chlamydiia; Chlamydiales; Chlamydiaceae; Chlamydia/Chlamydophila group; Chlamydia; Chlamydia trachomatis
Glycoside Hydrolases (GH) in 4 proteins; GlycosylTransferases (GT) in 8 proteins; Carbohydrate Esterases (CE) in 1 proteins; Carbohydrate-Binding Modules (CBM) in 4 proteins

GH77 (1): FSW5_0881 (MalQ) [CCE14141.1]
GH171 (1): FSW5_6151 [CCE14666.1]
GT5 (1): FSW5_8111 (GlgA) [CCE14862.1]
GT19 (1): FSW5_4171 (LpxB) [CCE14468.1]
GT28 (1): FSW5_7731 (MurG) [CCE14824.1]
GT30 (1): FSW5_2091 (GseA) [CCE14260.1]
GT35 (1): FSW5_2501 (GlgP) [CCE14301.1]
GT44 (1): FSW5_1651 [CCE14218.1]
GT119 (2): FSW5_7721 (FtsW) [CCE14823.1]; FSW5_7381 [CCE14789.1]
CE11 (1): FSW5_5431 (LpxC) [CCE14594.1]
CBM48+GH13 (2): FSW5_8821 (GlgB) [CCE14933.1]; FSW5_0431 [CCE14096.1]
CBM50 (1): FSW5_6111 [CCE14662.1]
CBM50+CBM50 (1): FSW5_7711 (NlpD) [CCE14822.1]